Organism: Calamus simplicifolius
Source: MapMan bin assignment (PLAZA 5.0)

Genes assigned to this bin (5):
CALSI_Maker00040078, CALSI_Maker00040086, CALSI_Maker00040088, CALSI_Maker00040100, CALSI_Maker00048307

MapMan bin: RNA processing > pre-mRNA splicing > U1/U2/U4/U5-associated Sm accessory ribonucleoprotein complex > component Sm-B
Identifier: 16.2.2.1
Parent bin: RNA processing > pre-mRNA splicing > U1/U2/U4/U5-associated Sm accessory ribonucleoprotein complex
